# Caprolactam degradation - Arthrobacter agilis
KEGG pathway aagi00930
Organism: Arthrobacter agilis (Prokaryotes > Bacteria > Actinomycetota > Arthrobacter)
Genes are placed on KEGG's reference pathway by orthology. The organism may not use every step.
Only part of this genome's gene assignments is listed here.
Class: Metabolism > Xenobiotics biodegradation and metabolism

Reactions:
epsilon-Caprolactone => 6-Hydroxyhexanoic acid. epsilon-Caprolactone + H2O <=> 6-Hydroxyhexanoic acid (R03751, EC 3.1.1.83). Catalysed by epsilon-lactone hydrolase: mlhB_2 (NCTC2676_1_02465).
